Cellular respiration > oxidative phosphorylation > ATP synthase complex > peripheral MF1 subcomplex > subunit delta/OSCP
Physcomitrium patens, MapMan bin assignment (PLAZA 5.0)

Identifier: 2.4.6.2.4
Parent bin: Cellular respiration > oxidative phosphorylation > ATP synthase complex > peripheral MF1 subcomplex

Genes assigned to this bin (3):
- LOC112288424 (ATP synthase subunit O, mitochondrial)
- LOC112274244 (ATP synthase subunit O, mitochondrial)
- LOC112274135 (ATP synthase subunit O, mitochondrial)
